Organism: Secundilactobacillus silagincola. Proteins placed by automatic annotation (unreviewed entries).

Sub-pathway: 5-phospho-alpha-D-ribose 1-diphosphate from D-ribose 5-phosphate (route I)
Step 1 of 1: ribose-phosphate diphosphokinase (EC 2.7.6.1). Genes: prsA_1 (IWT5_01573, A0A1Z5J3U6), prsA_2 (IWT5_01985, A0A1Z5J403)
  D-ribose 5-phosphate + ATP = 5-phospho-alpha-D-ribose 1-diphosphate + AMP + H(+) [RHEA:15609]

Not placed at a step:
Member: phosphopentomutase (EC 5.4.2.7). Genes: deoB (IWT5_01636, A0A1Z5J438)
  alpha-D-ribose 1-phosphate = D-ribose 5-phosphate [RHEA:18793]
  2-deoxy-alpha-D-ribose 1-phosphate = 2-deoxy-D-ribose 5-phosphate [RHEA:27658]

Pathway: 5-phospho-alpha-D-ribose 1-diphosphate biosynthesis (metabolic intermediate biosynthesis) in Secundilactobacillus silagincola.
